Arginine biosynthesis - Rhodobacteraceae bacterium SC52
KEGG pathway faq00220
Organism: Rhodobacteraceae bacterium SC52 (Prokaryotes > Bacteria > Alphaproteobacteria > unclassified Paracoccaceae)
The steps and any description are KEGG's general ones. This genome's genes are matched to them by orthology.
Only part of this genome's gene assignments is listed here.
Class: Metabolism > Amino acid metabolism

## Ornithine biosynthesis, glutamate => ornithine (module M00028, complete in this genome)
1. L-Glutamate => N-Acetyl-L-glutamate. Acetyl-CoA + L-Glutamate <=> CoA + N-Acetyl-L-glutamate (R00259, EC 2.3.1.1). Catalysed by glutamate N-acetyltransferase / amino-acid N-acetyltransferase: argJ (G5B39_01810).
2. N-Acetyl-L-glutamate => N-Acetyl-L-glutamate 5-phosphate. ATP + N-Acetyl-L-glutamate <=> ADP + N-Acetyl-L-glutamate 5-phosphate (R02649, EC 2.7.2.8). Catalysed by acetylglutamate kinase: argB (G5B39_04920).
3. N-Acetyl-L-glutamate 5-phosphate => N-Acetyl-L-glutamate 5-semialdehyde. N-Acetyl-L-glutamate 5-semialdehyde + Orthophosphate + NADP+ <=> N-Acetyl-L-glutamate 5-phosphate + NADPH + H+ (R03443, EC 1.2.1.38). Catalysed by N-acetyl-gamma-glutamyl-phosphate reductase: G5B39_09395.
4. N-Acetyl-L-glutamate 5-semialdehyde => N-Acetylornithine. N-Acetylornithine + 2-Oxoglutarate <=> N-Acetyl-L-glutamate 5-semialdehyde + L-Glutamate (R02283, EC 2.6.1.11). Catalysed by acetylornithine/N-succinyldiaminopimelate aminotransferase: G5B39_00175.
5. N-Acetylornithine <=> L-Ornithine. N-Acetylornithine + L-Glutamate <=> L-Ornithine + N-Acetyl-L-glutamate (R02282, EC 2.3.1.35). Catalysed by glutamate N-acetyltransferase / amino-acid N-acetyltransferase: argJ.

## Arginine biosynthesis, ornithine => arginine (module M00844, complete in this genome)
1. Carbamoyl phosphate + L-Ornithine => L-Citrulline. Carbamoyl phosphate + L-Ornithine <=> Orthophosphate + L-Citrulline (R01398, EC 2.1.3.3). Catalysed by ornithine carbamoyltransferase: argF (G5B39_00180).
2. L-Citrulline + L-Aspartate => N-(L-Arginino)succinate. ATP + L-Citrulline + L-Aspartate <=> AMP + Diphosphate + N-(L-Arginino)succinate (R01954, EC 6.3.4.5). Catalysed by argininosuccinate synthase: G5B39_01660.
3. N-(L-Arginino)succinate => L-Arginine + Fumarate. N-(L-Arginino)succinate <=> Fumarate + L-Arginine (R01086, EC 4.3.2.1). Catalysed by argininosuccinate lyase: argH (G5B39_00095).

## Ornithine-ammonia cycle (module M00978, partly present)
1. Ammonia => L-Glutamine. ATP + L-Glutamate + Ammonia <=> ADP + Orthophosphate + L-Glutamine (R00253, EC 6.3.1.2). Catalysed by glutamine synthetase: glnA (G5B39_06950), G5B39_08540, G5B39_14155, glnT (G5B39_16775).
2. L-Glutamine => Carbamoyl phosphate. 2 ATP + L-Glutamine + HCO3- + H2O <=> 2 ADP + Orthophosphate + L-Glutamate + Carbamoyl phosphate (R00575, EC 6.3.5.5). Catalysed by carbamoyl-phosphate synthase large subunit: carB (G5B39_02665); carbamoyl-phosphate synthase small subunit: carA (G5B39_10955).
3. Carbamoyl phosphate => L-Citrulline. Reaction R01398 (argF), as in step 1 of module M00844.
4. L-Citrulline => N-(L-Arginino)succinate. Reaction R01954 (G5B39_01660), as in step 2 of module M00844.
5. N-(L-Arginino)succinate => L-Arginine. Reaction R01086 (argH), as in step 3 of module M00844.
6. L-Arginine => CO2 + Ammonia. Reaction R13308.

## Further reactions
  L-Glutamate <=> Ammonia. L-Glutamate + NAD+ + H2O <=> 2-Oxoglutarate + Ammonia + NADH + H+ (R00243, EC 1.4.1.3). Catalysed by glutamate dehydrogenase (NAD(P)+): G5B39_09725.
  L-Glutamate <=> Ammonia. L-Glutamate + NADP+ + H2O <=> 2-Oxoglutarate + Ammonia + NADPH + H+ (R00248, EC 1.4.1.3). Catalysed by glutamate dehydrogenase (NAD(P)+): G5B39_09725.
  L-Glutamine => Ammonia. L-Glutamine + H2O <=> L-Glutamate + Ammonia (R00256, EC 3.5.1.2, 6.3.5.5). Catalysed by carbamoyl-phosphate synthase large subunit: carB; carbamoyl-phosphate synthase small subunit: carA; phosphoribosylformylglycinamidine synthase subunit PurQ / glutaminase: purQ (G5B39_11730).
  Urea-1-carboxylate => CO2. Urea-1-carboxylate + H2O <=> 2 CO2 + 2 Ammonia (R00005, EC 3.5.1.54). Catalysed by allophanate hydrolase: atzF (G5B39_16905).
  Urea => Ammonia + HCO3-. Urea + 2 H2O <=> HCO3- + 2 Ammonia (R13420, EC 3.5.1.5). Catalysed by urease subunit alpha: ureC (G5B39_10800); urease subunit beta: G5B39_10815; urease subunit gamma: G5B39_10820.
  2-Oxoglutarate => L-Glutamate. L-Aspartate + 2-Oxoglutarate <=> Oxaloacetate + L-Glutamate (R00355, EC 2.6.1.1). Catalysed by aspartate aminotransferase: G5B39_08440.

## Modules complete in this genome
  Ornithine biosynthesis, glutamate => ornithine (M00028)
  Arginine biosynthesis, ornithine => arginine (M00844)
